A KEGG organism pathway
Organism: Citrobacter rodentium (Prokaryotes > Bacteria > Enterobacteria > Citrobacter)
Projected from a reference pathway through KEGG orthologs, so not all of it need apply to this organism.

[Genes]
- 16S_rRNA-1: 16S ribosomal RNA [K01977]
- 16S_rRNA-2: 16S ribosomal RNA [K01977]
- 16S_rRNA-3: 16S ribosomal RNA [K01977]
- 16S_rRNA-4: 16S ribosomal RNA [K01977]
- 16S_rRNA-5: 16S ribosomal RNA [K01977]
- 16S_rRNA-6: 16S ribosomal RNA [K01977]
- 16S_rRNA-7: 16S ribosomal RNA [K01977]
- 23S_rRNA-1: 23S ribosomal RNA [K01980]
- 23S_rRNA-2: 23S ribosomal RNA [K01980]
- 23S_rRNA-3: 23S ribosomal RNA [K01980]
- 23S_rRNA-4: 23S ribosomal RNA [K01980]
- 23S_rRNA-5: 23S ribosomal RNA [K01980]
- 23S_rRNA-6: 23S ribosomal RNA [K01980]
- 23S_rRNA-7: 23S ribosomal RNA [K01980]
- 5S_rRNA-1: 5S ribosomal RNA [K01985]
- 5S_rRNA-2: 5S ribosomal RNA [K01985]
- 5S_rRNA-3: 5S ribosomal RNA [K01985]
- 5S_rRNA-4: 5S ribosomal RNA [K01985]
- 5S_rRNA-5: 5S ribosomal RNA [K01985]
- 5S_rRNA-6: 5S ribosomal RNA [K01985]
- 5S_rRNA-7: 5S ribosomal RNA [K01985]
- 5S_rRNA-8: 5S ribosomal RNA [K01985]
- rpsA (ROD_09791): 30S ribosomal protein S1 [K02945]
- rpsB (ROD_01721): 30S ribosomal protein S2 [K02967]
- rpsC (ROD_45081): 30S ribosomal subunit protein S3 [K02982]
- rpsD (ROD_45251): 30S ribosomal subunit protein S4 [K02986]
- rpsE (ROD_45191): 30S ribosomal subunit protein S5 [K02988]
- rpsF (ROD_32551): 30S ribosomal subunit protein S6 [K02990]
- rpsG (ROD_44781): 30S ribosomal subunit protein S7 [K02992]
- rpsH (ROD_45161): 30S ribosomal subunit protein S8 [K02994]
- rpsI (ROD_45931): 30S ribosomal subunit protein S9 [K02996]
- rpsJ (ROD_45011): 30S ribosomal subunit protein S10 [K02946]
- rpsK (ROD_45241): 30S ribosomal subunit protein S11 [K02948]
- rpsL (ROD_44771): 30S ribosomal subunit protein S12 [K02950]
- rpsM (ROD_45231): 30S ribosomal subunit protein S13 [K02952]
- rpsN (ROD_45151): 30S ribosomal subunit protein S14 [K02954]
- rpsO (ROD_46671): 30S ribosomal subunit protein S15 [K02956]
- rps16 (ROD_25591): 30S ribosomal subunit protein S16 [K02959]
- rpsQ (ROD_45111): 30S ribosomal subunit protein S17 [K02961]
- rpsR (ROD_32571): 30S ribosomal subunit protein S18 [K02963]
- rpsS (ROD_45061): 30S ribosomal subunit protein S19 [K02965]
- ROD_00212: 30S ribosomal protein S20 [K02968]
- rpsU (ROD_36171): 30S ribosomal subunit protein S21 [K02970]
- rplA (ROD_37681): 50S ribosomal subunit protein L1 [K02863]
- rplB (ROD_45051): 50S ribosomal subunit protein L2 [K02886]
- rplC (ROD_45021): 50S ribosomal subunit protein L3 [K02906]
- rplD (ROD_45031): 50S ribosomal subunit protein L4 [K02926]
- rplE (ROD_45141): 50S ribosomal subunit protein L5 [K02931]
- rplF (ROD_45171): 50S ribosomal subunit protein L6 [K02933]
- rplI (ROD_32581): 50S ribosomal subunit protein L9 [K02939]
- rplJ (ROD_37671): 50S ribosomal subunit protein L10 [K02864]
- rplK (ROD_37691): 50S ribosomal subunit protein L11 [K02867]
- rplL (ROD_37661): 50S ribosomal subunit protein L7/L12 [K02935]
- rplM (ROD_45921): 50S ribosomal subunit protein L13 [K02871]
- ROD_45112: 50S ribosomal subunit protein L14 [K02874]
- rplO (ROD_45211): 50S ribosomal subunit protein L15 [K02876]
- rplP (ROD_45091): 50S ribosomal subunit protein L16 [K02878]
- rplQ (ROD_45271): 50S ribosomal subunit protein L17 [K02879]
- rplR (ROD_45181): 50S ribosomal subunit protein L18 [K02881]
- rplS (ROD_25561): 50S ribosomal subunit protein L19 [K02884]
- rplT (ROD_13401): 50S ribosomal subunit protein L20 [K02887]
- rplU (ROD_46342): 50S ribosomal subunit protein L21 [K02888]
- rplV (ROD_45071): 50S ribosomal subunit protein L22 [K02890]
- rplW (ROD_45041): 50S ribosomal subunit protein L23 [K02892]
- rplX (ROD_45131): 50S ribosomal subunit protein L24 [K02895]
- rplY (ROD_23161): 50S ribosomal protein L25 [K02897]
- ROD_46351: 50S ribosomal subunit protein L27 [K02899]
- rpmB (ROD_41781): 50S ribosomal subunit protein L28 [K02902]
- rpmC (ROD_45101): 50S ribosomal subunit protein L29 [K02904]
- rpmD (ROD_45201): 50S ribosomal subunit protein L30 [K02907]
- rpmE (ROD_38101): 50S ribosomal subunit protein L31 [K02909]
- rpmF (ROD_11511): 50S ribosomal protein L32 [K02911]
- rpmG (ROD_41791): 50S ribosomal subunit protein L33 [K02913]
- rpmH (ROD_40243): 50S ribosomal subunit protein L34 [K02914]
- rpmI (ROD_13391): 50S ribosomal subunit protein L35 [K02916]
- rpmJ (ROD_45222): 50S ribosomal subunit protein L36 [K02919]

This pathway is Ribosome - Citrobacter rodentium.
KEGG pathway cro03010
Class: Genetic Information Processing > Translation
